MapMan bin: Multi-process regulation > Programmed Cell Death (PCD) system > PCD regulatory protein (LSD/LOL)
Species: Triticum dicoccoides
Database: MapMan bin assignment (PLAZA 5.0)
Identifier: 27.2.1
Parent bin: Multi-process regulation > Programmed Cell Death (PCD) system

Genes assigned to this bin (7):
TRIDC1AG041580, TRIDC7BG034560, TRIDC3AG032870, LOC119311718, LOC119303040, LOC119299146, LOC119307403
